# Protein modification > cysteine disulfide formation > chloroplast > protein disulfide isomerase (LQY1)

Organism: Erigeron canadensis
Source: MapMan bin assignment (PLAZA 5.0)

Genes assigned to this bin (1):
- ECA232G5036

Identifier: 18.12.2.2
Parent bin: Protein modification > cysteine disulfide formation > chloroplast
